LOC101491273 targets
Cicer arietinum, PlantRegMap

Product: ethylene-response factor C3
Method: promoter scan with the factor's binding motif, no further support

Genes with the motif in their promoter (1541):
LOC101488281, LOC101488296, LOC101488309, LOC101488315, LOC101488343, LOC101488356, LOC101488383, LOC101488395, LOC101488396, LOC101488436, LOC101488454, LOC101488526, LOC101488531, LOC101488541, LOC101488580, LOC101488617, LOC101488621, LOC101488636, LOC101488640, LOC101488688, LOC101488694, LOC101488705, LOC101488713, LOC101488730, LOC101488736,
LOC101488747, LOC101488772, LOC101488775, LOC101488784, LOC101488793, LOC101488813, LOC101488848, LOC101488863, LOC101488887, LOC101488930, LOC101488987, LOC101489007, LOC101489057, LOC101489072, LOC101489092, LOC101489151, LOC101489155, LOC101489175, LOC101489209, LOC101489223, LOC101489225, LOC101489257, LOC101489260, LOC101489279, LOC101489332,
LOC101489358, LOC101489365, LOC101489366, LOC101489410, LOC101489433, LOC101489455, LOC101489534, LOC101489566, LOC101489572, LOC101489601, LOC101489618, LOC101489654, LOC101489669, LOC101489792, LOC101489870, LOC101489872, LOC101489891, LOC101489929, LOC101489964, LOC101489969, LOC101489974, LOC101490033, LOC101490039, LOC101490077, LOC101490078,
LOC101490093, LOC101490106, LOC101490117, LOC101490215, LOC101490244, LOC101490258, LOC101490259, LOC101490270, LOC101490278, LOC101490311, LOC101490320, LOC101490330, LOC101490334, LOC101490361, LOC101490414, LOC101490420, LOC101490426, LOC101490427, LOC101490431, LOC101490441, LOC101490448, LOC101490461, LOC101490466, LOC101490469, LOC101490528,
LOC101490543, LOC101490571, LOC101490598, LOC101490610, LOC101490624, LOC101490641, LOC101490708, LOC101490725, LOC101490748, LOC101490766, LOC101490793, LOC101490797, LOC101490804, LOC101490809, LOC101490810, LOC101490831, LOC101490892, LOC101490927, LOC101490929, LOC101490951, LOC101490955, LOC101490978, LOC101490987, LOC101491007, LOC101491037,
LOC101491041, LOC101491063, LOC101491096, LOC101491122, LOC101491208, LOC101491300, LOC101491304, LOC101491324, LOC101491330, LOC101491335, LOC101491392, LOC101491396, LOC101491422, LOC101491429, LOC101491464, LOC101491485, LOC101491492, LOC101491518, LOC101491531, LOC101491533, LOC101491537, LOC101491559, LOC101491568, LOC101491637, LOC101491664,
LOC101491677, LOC101491706, LOC101491753, LOC101491772, LOC101491801, LOC101491818, LOC101491820, LOC101491870, LOC101491893, LOC101491906, LOC101491911, LOC101491912, LOC101491916, LOC101491923, LOC101491934, LOC101491936, LOC101491965, LOC101491972, LOC101491975, LOC101491984, LOC101491987, LOC101491992, LOC101491995, LOC101492020, LOC101492048,
LOC101492082, LOC101492083, LOC101492153, LOC101492184, LOC101492187, LOC101492188, LOC101492218, LOC101492226, LOC101492264, LOC101492265, LOC101492267, LOC101492273, LOC101492276, LOC101492281, LOC101492355, LOC101492360, LOC101492406, LOC101492411, LOC101492433, LOC101492470, LOC101492477, LOC101492516, LOC101492525, LOC101492541, LOC101492556,
LOC101492604, LOC101492617, LOC101492628, LOC101492660, LOC101492669, LOC101492678, LOC101492687, LOC101492698, LOC101492706, LOC101492734, LOC101492768, LOC101492774, LOC101492788, LOC101492807, LOC101492838, LOC101492877, LOC101492880, LOC101492882, LOC101492910, LOC101492911, LOC101492918, LOC101492927, LOC101492962, LOC101492971, LOC101493008,
LOC101493015, LOC101493040, LOC101493047, LOC101493052, LOC101493054, LOC101493087, LOC101493092, LOC101493117, LOC101493124, LOC101493196, LOC101493239, LOC101493252, LOC101493298, LOC101493317, LOC101493321, LOC101493322, LOC101493337, LOC101493356, LOC101493387, LOC101493394, LOC101493398, LOC101493420, LOC101493436, LOC101493458, LOC101493465,
LOC101493474, LOC101493506, LOC101493524, LOC101493533, LOC101493577, LOC101493589, LOC101493594, LOC101493633, LOC101493635, LOC101493646, LOC101493649, LOC101493696, LOC101493697, LOC101493705, LOC101493707, LOC101493711, LOC101493718, LOC101493724, LOC101493747, LOC101493787, LOC101493825, LOC101493843, LOC101493851, LOC101493875, LOC101493941,
LOC101493945, LOC101493948, LOC101493973, LOC101493978, LOC101494040, LOC101494045, LOC101494069, LOC101494101, LOC101494111, LOC101494124, LOC101494127, LOC101494131, LOC101494144, LOC101494159, LOC101494208, LOC101494210, LOC101494217, LOC101494219, LOC101494228, LOC101494250, LOC101494267, LOC101494268, LOC101494283, LOC101494287, LOC101494300,
LOC101494334, LOC101494362, LOC101494365, LOC101494387, LOC101494389, LOC101494396, LOC101494399, LOC101494436, LOC101494446, LOC101494498, LOC101494518, LOC101494521, LOC101494529, LOC101494561, LOC101494567, LOC101494573, LOC101494639, LOC101494667, LOC101494689, LOC101494741, LOC101494756, LOC101494786, LOC101494840, LOC101494857, LOC101494870,
LOC101494895, LOC101494914, LOC101494918, LOC101494929, LOC101494933, LOC101494959, LOC101494968, LOC101494989, LOC101495004, LOC101495015, LOC101495018, LOC101495083, LOC101495115, LOC101495133, LOC101495214, LOC101495248, LOC101495271, LOC101495280, LOC101495286, LOC101495307, LOC101495311, LOC101495324, LOC101495327, LOC101495330, LOC101495350,
LOC101495359, LOC101495373, LOC101495416, LOC101495433, LOC101495434, LOC101495457, LOC101495469, LOC101495473, LOC101495503, LOC101495519, LOC101495551, LOC101495557, LOC101495585, LOC101495659, LOC101495663, LOC101495690, LOC101495730, LOC101495741, LOC101495760, LOC101495772, LOC101495777, LOC101495788, LOC101495809, LOC101495811, LOC101495826,
LOC101495831, LOC101495864, LOC101495869, LOC101495880, LOC101495918, LOC101495932, LOC101495968, LOC101495969, LOC101495974, LOC101495988, LOC101496005, LOC101496009, LOC101496084, LOC101496105, LOC101496143, LOC101496147, LOC101496148, LOC101496156, LOC101496191, LOC101496218, LOC101496221, LOC101496233, LOC101496250, LOC101496262, LOC101496274,
LOC101496287, LOC101496290, LOC101496316, LOC101496341, LOC101496399, LOC101496445, LOC101496454, LOC101496476, LOC101496501, LOC101496511, LOC101496533, LOC101496539, LOC101496551, LOC101496557, LOC101496560, LOC101496572, LOC101496574, LOC101496594, LOC101496606, LOC101496634, LOC101496645, LOC101496649, LOC101496652, LOC101496664, LOC101496676,
LOC101496685, LOC101496712, LOC101496749, LOC101496753, LOC101496766, LOC101496823, LOC101496827, LOC101496837, LOC101496840, LOC101496842, LOC101496843, LOC101496845, LOC101496864, LOC101496881, LOC101496922, LOC101496975, LOC101496984, LOC101496985, LOC101496995, LOC101497087, LOC101497088, LOC101497125, LOC101497139, LOC101497151, LOC101497169,
LOC101497178, LOC101497182, LOC101497185, LOC101497186, LOC101497191, LOC101497217, LOC101497235, LOC101497265, LOC101497309, LOC101497377, LOC101497387, LOC101497395, LOC101497399, LOC101497405, LOC101497409, LOC101497420, LOC101497426, LOC101497431, LOC101497507, LOC101497540, LOC101497581, LOC101497587, LOC101497644, LOC101497658, LOC101497666,
LOC101497672, LOC101497747, LOC101497787, LOC101497860, LOC101497888, LOC101497900, LOC101497914, LOC101497930, LOC101497954, LOC101497955, LOC101497959, LOC101497994, LOC101497996, LOC101498008, LOC101498015, LOC101498016, LOC101498021, LOC101498059, LOC101498103, LOC101498113, LOC101498128, LOC101498132, LOC101498135, LOC101498139, LOC101498157,
LOC101498193, LOC101498233, LOC101498256, LOC101498272, LOC101498285, LOC101498322, LOC101498377, LOC101498401, LOC101498405, LOC101498415, LOC101498434, LOC101498462, LOC101498479, LOC101498485, LOC101498565, LOC101498578, LOC101498650, LOC101498670, LOC101498695, LOC101498759, LOC101498773, LOC101498791, LOC101498795, LOC101498801, LOC101498803,
LOC101498860, LOC101498913, LOC101498934, LOC101498952, LOC101498987, LOC101499023, LOC101499030, LOC101499033, LOC101499046, LOC101499063, LOC101499095, LOC101499105, LOC101499114, LOC101499136, LOC101499183, LOC101499189, LOC101499202, LOC101499246, LOC101499260, LOC101499297, LOC101499315, LOC101499321, LOC101499328, LOC101499337, LOC101499381,
LOC101499412, LOC101499420, LOC101499424, LOC101499441, LOC101499446, LOC101499469, LOC101499485, LOC101499488, LOC101499512, LOC101499515, LOC101499517, LOC101499575, LOC101499615, LOC101499677, LOC101499683, LOC101499687, LOC101499692, LOC101499697, LOC101499714, LOC101499742, LOC101499780, LOC101499797, LOC101499801, LOC101499821, LOC101499822,
LOC101499838, LOC101499865, LOC101499887, LOC101500014, LOC101500049, LOC101500055, LOC101500077, LOC101500118, LOC101500149, LOC101500176, LOC101500184, LOC101500195, LOC101500197, LOC101500244, LOC101500268, LOC101500271, LOC101500288, LOC101500292, LOC101500316, LOC101500329, LOC101500354, LOC101500361, LOC101500375, LOC101500397, LOC101500479,
LOC101500486, LOC101500565, LOC101500567, LOC101500569, LOC101500577, LOC101500579, LOC101500615, LOC101500653, LOC101500691, LOC101500697, LOC101500721, LOC101500737, LOC101500785, LOC101500789, LOC101500797, LOC101500879, LOC101500883, LOC101500900, LOC101500929, LOC101500954, LOC101500968, LOC101500988, LOC101500993, LOC101501082, LOC101501108,
LOC101501129, LOC101501143, LOC101501156, LOC101501170, LOC101501181, LOC101501193, LOC101501222, LOC101501223, LOC101501230, LOC101501240, LOC101501251, LOC101501296, LOC101501298, LOC101501373, LOC101501432, LOC101501483, LOC101501504, LOC101501514, LOC101501515, LOC101501560, LOC101501584, LOC101501599, LOC101501650, LOC101501657, LOC101501682,
LOC101501684, LOC101501688, LOC101501712, LOC101501722, LOC101501730, LOC101501747, LOC101501751, LOC101501799, LOC101501832, LOC101501881, LOC101501916, LOC101501925, LOC101501928, LOC101501929, LOC101501943, LOC101501979, LOC101501984, LOC101501987, LOC101501991, LOC101502000, LOC101502017, LOC101502052, LOC101502058, LOC101502087, LOC101502107,
LOC101502126, LOC101502175, LOC101502184, LOC101502192, LOC101502195, LOC101502206, LOC101502214, LOC101502256, LOC101502261, LOC101502263, LOC101502279, LOC101502324, LOC101502339, LOC101502421, LOC101502511, LOC101502525, LOC101502542, LOC101502598, LOC101502607, LOC101502620, LOC101502631, LOC101502673, LOC101502723, LOC101502728, LOC101502773,
LOC101502807, LOC101502816, LOC101502825, LOC101502879, LOC101502892, LOC101502931, LOC101502949, LOC101502952, LOC101502967, LOC101502969, LOC101502970, LOC101502991, LOC101503021, LOC101503026, LOC101503051, LOC101503056, LOC101503096, LOC101503106, LOC101503122, LOC101503135, LOC101503140, LOC101503153, LOC101503158, LOC101503174, LOC101503191,
LOC101503210, LOC101503212, LOC101503222, LOC101503254, LOC101503259, LOC101503260, LOC101503264, LOC101503268, LOC101503280, LOC101503282, LOC101503286, LOC101503287, LOC101503290, LOC101503306, LOC101503340, LOC101503352, LOC101503380, LOC101503386, LOC101503401, LOC101503423, LOC101503434, LOC101503474, LOC101503478, LOC101503483, LOC101503489,
LOC101503498, LOC101503506, LOC101503546, LOC101503548, LOC101503569, LOC101503607, LOC101503615, LOC101503619, LOC101503626, LOC101503654, LOC101503659, LOC101503673, LOC101503684, LOC101503710, LOC101503729, LOC101503781, LOC101503794, LOC101503801, LOC101503818, LOC101503830, LOC101503837, LOC101503872, LOC101503927, LOC101503940, LOC101504000,
LOC101504010, LOC101504011, LOC101504024, LOC101504029, LOC101504057, LOC101504067, LOC101504128, LOC101504144, LOC101504178, LOC101504185, LOC101504189, LOC101504199, LOC101504209, LOC101504214, LOC101504280, LOC101504350, LOC101504352, LOC101504382, LOC101504411, LOC101504436, LOC101504437, LOC101504477, LOC101504499, LOC101504516, LOC101504625,
LOC101504630, LOC101504705, LOC101504733, LOC101504759, LOC101504811, LOC101504821, LOC101504847, LOC101504849, LOC101504873, LOC101504886, LOC101504910, LOC101504914, LOC101504924, LOC101504944, LOC101504954, LOC101504985, LOC101505002, LOC101505037, LOC101505049, LOC101505052, LOC101505073, LOC101505084, LOC101505092, LOC101505153, LOC101505163,
LOC101505169, LOC101505187, LOC101505208, LOC101505209, LOC101505217, LOC101505218, LOC101505221, LOC101505251, LOC101505291, LOC101505311, LOC101505313, LOC101505323, LOC101505366, LOC101505376, LOC101505379, LOC101505399, LOC101505442, LOC101505457, LOC101505491, LOC101505494, LOC101505507, LOC101505534, LOC101505535, LOC101505541, LOC101505571,
LOC101505587, LOC101505597, LOC101505615, LOC101505629, LOC101505657, LOC101505659, LOC101505698, LOC101505711, LOC101505744, LOC101505754, LOC101505768, LOC101505773, LOC101505774, LOC101505841, LOC101505871, LOC101505879, LOC101505889, LOC101505890, LOC101505901, LOC101505906, LOC101505924, LOC101505942, LOC101505974, LOC101505985, LOC101506020,
LOC101506055, LOC101506069, LOC101506085, LOC101506102, LOC101506114, LOC101506149, LOC101506175, LOC101506179, LOC101506180, LOC101506192, LOC101506216, LOC101506249, LOC101506260, LOC101506270, LOC101506277, LOC101506284, LOC101506296, LOC101506381, LOC101506393, LOC101506405, LOC101506429, LOC101506454, LOC101506493, LOC101506508, LOC101506509,
LOC101506512, LOC101506520, LOC101506541, LOC101506544, LOC101506554, LOC101506627, LOC101506639, LOC101506700, LOC101506801, LOC101506812, LOC101506816, LOC101506825, LOC101506838, LOC101506844, LOC101506856, LOC101506901, LOC101506927, LOC101506952, LOC101506995, LOC101507039, LOC101507042, LOC101507056, LOC101507085, LOC101507112, LOC101507133,
LOC101507153, LOC101507163, LOC101507176, LOC101507177, LOC101507181, LOC101507220, LOC101507228, LOC101507247, LOC101507248, LOC101507260, LOC101507308, LOC101507329, LOC101507376, LOC101507380, LOC101507440, LOC101507447, LOC101507469, LOC101507473, LOC101507536, LOC101507542, LOC101507545, LOC101507547, LOC101507556, LOC101507563, LOC101507569,
LOC101507580, LOC101507583, LOC101507589, LOC101507609, LOC101507647, LOC101507649, LOC101507650, LOC101507656, LOC101507667, LOC101507685, LOC101507710, LOC101507719, LOC101507729, LOC101507733, LOC101507754, LOC101507781, LOC101507844, LOC101507847, LOC101507857, LOC101507863, LOC101507882, LOC101507883, LOC101507890, LOC101507896, LOC101507907,
LOC101507927, LOC101507941, LOC101507965, LOC101507990, LOC101508016, LOC101508025, LOC101508109, LOC101508122, LOC101508124, LOC101508130, LOC101508201, LOC101508204, LOC101508225, LOC101508235, LOC101508274, LOC101508281, LOC101508304, LOC101508305, LOC101508307, LOC101508349, LOC101508428, LOC101508435, LOC101508440, LOC101508447, LOC101508455,
LOC101508503, LOC101508524, LOC101508623, LOC101508624, LOC101508629, LOC101508671, LOC101508690, LOC101508702, LOC101508736, LOC101508751, LOC101508816, LOC101508818, LOC101508826, LOC101508838, LOC101508840, LOC101508878, LOC101508885, LOC101508917, LOC101508965, LOC101508993, LOC101509003, LOC101509019, LOC101509044, LOC101509051, LOC101509105,
LOC101509115, LOC101509116, LOC101509122, LOC101509159, LOC101509161, LOC101509185, LOC101509194, LOC101509203, LOC101509220, LOC101509249, LOC101509265, LOC101509273, LOC101509279, LOC101509283, LOC101509291, LOC101509298, LOC101509323, LOC101509332, LOC101509342, LOC101509345, LOC101509389, LOC101509429, LOC101509437, LOC101509456, LOC101509459,
LOC101509514, LOC101509519, LOC101509522, LOC101509544, LOC101509565, LOC101509567, LOC101509573, LOC101509583, LOC101509648, LOC101509652, LOC101509661, LOC101509668, LOC101509731, LOC101509733, LOC101509737, LOC101509755, LOC101509769, LOC101509779, LOC101509788, LOC101509790, LOC101509823, LOC101509829, LOC101509833, LOC101509841, LOC101509846,
LOC101509868, LOC101509870, LOC101509873, LOC101509971, LOC101509985, LOC101509987, LOC101509990, LOC101510013, LOC101510033, LOC101510047, LOC101510073, LOC101510074, LOC101510078, LOC101510083, LOC101510136, LOC101510149, LOC101510156, LOC101510182, LOC101510222, LOC101510234, LOC101510237, LOC101510243, LOC101510247, LOC101510268, LOC101510269,
LOC101510290, LOC101510307, LOC101510331, LOC101510359, LOC101510361, LOC101510449, LOC101510467, LOC101510523, LOC101510527, LOC101510531, LOC101510550, LOC101510591, LOC101510599, LOC101510600, LOC101510605, LOC101510608, LOC101510684, LOC101510693, LOC101510699, LOC101510737, LOC101510753, LOC101510776, LOC101510779, LOC101510817, LOC101510826,
LOC101510835, LOC101510836, LOC101510873, LOC101510884, LOC101510994, LOC101511001, LOC101511007, LOC101511025, LOC101511047, LOC101511080, LOC101511090, LOC101511109, LOC101511122, LOC101511134, LOC101511151, LOC101511175, LOC101511180, LOC101511192, LOC101511205, LOC101511236, LOC101511239, LOC101511258, LOC101511272, LOC101511284, LOC101511294,
LOC101511298, LOC101511299, LOC101511301, LOC101511305, LOC101511306, LOC101511325, LOC101511336, LOC101511338, LOC101511405, LOC101511408, LOC101511432, LOC101511437, LOC101511450, LOC101511465, LOC101511485, LOC101511498, LOC101511499, LOC101511504, LOC101511507, LOC101511609, LOC101511625, LOC101511672, LOC101511674, LOC101511677, LOC101511702,
LOC101511706, LOC101511758, LOC101511816, LOC101511817, LOC101511829, LOC101511841, LOC101511865, LOC101511869, LOC101511891, LOC101511893, LOC101511896, LOC101511907, LOC101511910, LOC101511957, LOC101511966, LOC101511998, LOC101512007, LOC101512020, LOC101512077, LOC101512082, LOC101512091, LOC101512127, LOC101512161, LOC101512198, LOC101512207,
LOC101512215, LOC101512219, LOC101512229, LOC101512277, LOC101512286, LOC101512329, LOC101512381, LOC101512382, LOC101512410, LOC101512444, LOC101512454, LOC101512484, LOC101512485, LOC101512517, LOC101512522, LOC101512559, LOC101512597, LOC101512602, LOC101512638, LOC101512652, LOC101512654, LOC101512668, LOC101512677, LOC101512787, LOC101512794,
LOC101512832, LOC101512844, LOC101512878, LOC101512879, LOC101512914, LOC101512955, LOC101512960, LOC101512965, LOC101512987, LOC101512990, LOC101513038, LOC101513046, LOC101513081, LOC101513102, LOC101513104, LOC101513149, LOC101513163, LOC101513164, LOC101513191, LOC101513198, LOC101513212, LOC101513280, LOC101513334, LOC101513341, LOC101513361,
LOC101513362, LOC101513401, LOC101513404, LOC101513436, LOC101513442, LOC101513454, LOC101513475, LOC101513488, LOC101513574, LOC101513578, LOC101513599, LOC101513625, LOC101513628, LOC101513633, LOC101513653, LOC101513681, LOC101513697, LOC101513699, LOC101513728, LOC101513795, LOC101513797, LOC101513798, LOC101513819, LOC101513821, LOC101513839,
LOC101513850, LOC101513863, LOC101513879, LOC101513896, LOC101513944, LOC101513951, LOC101513959, LOC101513976, LOC101513986, LOC101513997, LOC101514064, LOC101514076, LOC101514080, LOC101514106, LOC101514107, LOC101514139, LOC101514175, LOC101514250, LOC101514288, LOC101514320, LOC101514353, LOC101514355, LOC101514381, LOC101514451, LOC101514492,
LOC101514548, LOC101514552, LOC101514562, LOC101514595, LOC101514620, LOC101514622, LOC101514634, LOC101514669, LOC101514706, LOC101514722, LOC101514792, LOC101514831, LOC101514836, LOC101514845, LOC101514850, LOC101514887, LOC101514911, LOC101514998, LOC101515054, LOC101515075, LOC101515084, LOC101515088, LOC101515105, LOC101515163, LOC101515208,
LOC101515246, LOC101515254, LOC101515306, LOC101515312, LOC101515315, LOC101515328, LOC101515368, LOC101515424, LOC101515441, LOC101515466, LOC101515483, LOC101515501, LOC101515505, LOC101515508, LOC101515547, LOC101515549, LOC101515561, LOC101515563, LOC101515580, LOC101515634, LOC101515667, LOC101515689, LOC101515698, LOC101515711, LOC101515726,
LOC101515767, LOC101515768, LOC101515774, LOC105851046, LOC105851060, LOC105851071, LOC105851077, LOC105851079, LOC105851088, LOC105851096, LOC105851106, LOC105851121, LOC105851147, LOC105851154, LOC105851169, LOC105851195, LOC105851217, LOC105851223, LOC105851233, LOC105851234, LOC105851238, LOC105851248, LOC105851266, LOC105851274, LOC105851275,
LOC105851285, LOC105851298, LOC105851312, LOC105851324, LOC105851329, LOC105851360, LOC105851367, LOC105851369, LOC105851401, LOC105851404, LOC105851422, LOC105851439, LOC105851440, LOC105851443, LOC105851488, LOC105851496, LOC105851515, LOC105851529, LOC105851536, LOC105851559, LOC105851567, LOC105851570, LOC105851599, LOC105851600, LOC105851612,
LOC105851624, LOC105851676, LOC105851710, LOC105851720, LOC105851731, LOC105851739, LOC105851740, LOC105851755, LOC105851762, LOC105851775, LOC105851784, LOC105851790, LOC105851804, LOC105851811, LOC105851814, LOC105851826, LOC105851839, LOC105851863, LOC105851869, LOC105851874, LOC105851896, LOC105851901, LOC105851962, LOC105851974, LOC105851992,
LOC105852004, LOC105852016, LOC105852018, LOC105852028, LOC105852042, LOC105852066, LOC105852087, LOC105852089, LOC105852095, LOC105852099, LOC105852103, LOC105852127, LOC105852140, LOC105852157, LOC105852160, LOC105852180, LOC105852208, LOC105852218, LOC105852221, LOC105852237, LOC105852242, LOC105852262, LOC105852275, LOC105852287, LOC105852294,
LOC105852299, LOC105852309, LOC105852317, LOC105852330, LOC105852332, LOC105852334, LOC105852342, LOC105852351, LOC105852353, LOC105852357, LOC105852370, LOC105852377, LOC105852380, LOC105852382, LOC105852411, LOC105852413, LOC105852432, LOC105852434, LOC105852437, LOC105852472, LOC105852481, LOC105852488, LOC105852495, LOC105852500, LOC105852502,
LOC105852512, LOC105852516, LOC105852517, LOC105852522, LOC105852540, LOC105852542, LOC105852557, LOC105852577, LOC105852591, LOC105852615, LOC105852620, LOC105852621, LOC105852625, LOC105852631, LOC105852639, LOC105852667, LOC105852668, LOC105852691, LOC105852705, LOC105852724, LOC105852739, LOC105852743, LOC105852750, LOC105852757, LOC105852761,
LOC105852767, LOC105852788, LOC105852805, LOC105852843, LOC105852853, LOC105852864, LOC105852884, LOC105852900, LOC105852904, LOC105852910, LOC105852963, LOC105852975, LOC105852993, LOC105853020, LOC105853025, LOC105853035, LOC105853058, LOC105853066, LOC105853072, LOC105853075, LOC105853086, LOC105853093, LOC105853095, LOC105853107, LOC105853117,
LOC105853122, LOC105853123, LOC105853132, RS3A, TRNAG-CCC, TRNAG-GCC, TRNAG-UCC, TRNAN-GUU, TRNAS-GCU, TRNAV-CAC, UGT73P7, UGT79B24, UGT84F2, UGT85K8, UGT89F1, UGT92G3
